Hexose metabolism in Jannaschia rubra

Class: Carbohydrate metabolism. Proteins placed by automatic annotation (unreviewed entries).

Other members. Genes: galM (JAN5088_00244, A0A0M6XK10)
